Pathway: Histidine metabolism - Acidovorax sp. JS42
KEGG pathway ajs00340
Organism: Acidovorax sp. JS42 (Prokaryotes > Bacteria > Betaproteobacteria > Acidovorax)
Derived from the reference map by orthology, which does not show that the pathway is active here.
Class: Metabolism > Amino acid metabolism

Histidine biosynthesis, PRPP => histidine (module M00026, complete in this genome):
Step 1: 5-Phospho-alpha-D-ribose 1-diphosphate <=> 1-(5-Phospho-D-ribosyl)-ATP. 1-(5-Phospho-D-ribosyl)-ATP + Diphosphate <=> ATP + 5-Phospho-alpha-D-ribose 1-diphosphate (R01071, EC 2.4.2.17). Catalysed by ATP phosphoribosyltransferase: Ajs_0759; ATP phosphoribosyltransferase regulatory subunit: Ajs_1180.
Step 2: 1-(5-Phospho-D-ribosyl)-ATP => Phosphoribosyl-AMP. 1-(5-Phospho-D-ribosyl)-ATP + H2O <=> Phosphoribosyl-AMP + Diphosphate (R04035, EC 3.6.1.31). Catalysed by phosphoribosyl-ATP pyrophosphohydrolase: Ajs_0777.
Step 3: Phosphoribosyl-AMP => 5-(5-Phospho-D-ribosylaminoformimino)-1-(5-phosphoribosyl)-imidazole-4-carboxamide. Phosphoribosyl-AMP + H2O <=> 5-(5-Phospho-D-ribosylaminoformimino)-1-(5-phosphoribosyl)-imidazole-4-carboxamide (R04037, EC 3.5.4.19). Catalysed by phosphoribosyl-AMP cyclohydrolase: Ajs_0776.
Step 4: 5-(5-Phospho-D-ribosylaminoformimino)-1-(5-phosphoribosyl)-imidazole-4-carboxamide <=> N-(5'-Phospho-D-1'-ribulosylformimino)-5-amino-1-(5''-phospho-D-ribosyl)-4-imidazolecarboxamide (R04640, EC 5.3.1.16). Catalysed by phosphoribosylformimino-5-aminoimidazole carboxamide ribotide isomerase: Ajs_0765.
Step 5: N-(5'-Phospho-D-1'-ribulosylformimino)-5-amino-1-(5''-phospho-D-ribosyl)-4-imidazolecarboxamide => D-erythro-1-(Imidazol-4-yl)glycerol 3-phosphate. N-(5'-Phospho-D-1'-ribulosylformimino)-5-amino-1-(5''-phospho-D-ribosyl)-4-imidazolecarboxamide + L-Glutamine <=> D-erythro-1-(Imidazol-4-yl)glycerol 3-phosphate + 1-(5'-Phosphoribosyl)-5-amino-4-imidazolecarboxamide + L-Glutamate (R04558, EC 4.3.2.10). Catalysed by imidazole glycerol-phosphate synthase subunit HisF: Ajs_0775; imidazole glycerol-phosphate synthase subunit HisH: Ajs_0764.
Step 6: D-erythro-1-(Imidazol-4-yl)glycerol 3-phosphate => 3-(Imidazol-4-yl)-2-oxopropyl phosphate. D-erythro-1-(Imidazol-4-yl)glycerol 3-phosphate <=> 3-(Imidazol-4-yl)-2-oxopropyl phosphate + H2O (R03457, EC 4.2.1.19). Catalysed by imidazoleglycerol-phosphate dehydratase: Ajs_0763.
Step 7: 3-(Imidazol-4-yl)-2-oxopropyl phosphate <=> L-Histidinol phosphate. L-Histidinol phosphate + 2-Oxoglutarate <=> 3-(Imidazol-4-yl)-2-oxopropyl phosphate + L-Glutamate (R03243, EC 2.6.1.9). Catalysed by histidinol-phosphate aminotransferase: Ajs_0762, Ajs_3179.
Step 8: L-Histidinol phosphate => L-Histidinol. Reaction R03013. No gene is listed for this step.
Step 9: L-Histidinol => L-Histidinal. L-Histidinol + NAD+ <=> L-Histidinal + NADH + H+ (R03012, EC 1.1.1.23). Catalysed by histidinol dehydrogenase: Ajs_0760.
Step 10: L-Histidinal => L-Histidine. L-Histidinal + H2O + NAD+ <=> L-Histidine + NADH + H+ (R01163, EC 1.1.1.23). Catalysed by histidinol dehydrogenase: Ajs_0760.

Further reactions:
  N-Formyl-L-glutamate => L-Glutamate. N-Formyl-L-glutamate + H2O <=> Formate + L-Glutamate (R00525, EC 3.5.1.68). Catalysed by N-formylglutamate deformylase: Ajs_1666.
  L-Histidine => Hercynine. L-Histidine + 3 S-Adenosyl-L-methionine + H+ <=> Hercynine + 3 S-Adenosyl-L-homocysteine (R01169, EC 2.1.1.44). Catalysed by L-histidine Nalpha-methyltransferase: Ajs_2288.
  Imidazole-4-acetaldehyde => Imidazole-4-acetate. Imidazole-4-acetaldehyde + NAD+ + H2O <=> Imidazole-4-acetate + NADH + H+ (R04065, EC 1.2.1.3). Catalysed by aldehyde dehydrogenase (NAD+): Ajs_1756.

Compounds on the reference map, across all species:
L-Glutamate; 2-Oxoglutarate; L-Aspartate; 5-Phospho-alpha-D-ribose 1-diphosphate; L-Histidine; Carnosine; Histamine; N-Formimino-L-glutamate; Urocanate; L-Histidinol; N-Formyl-L-aspartate; N-Formyl-L-glutamate; L-Histidinol phosphate; N(pi)-Methyl-L-histidine; beta-Alanyl-N(pi)-methyl-L-histidine; 3-(Imidazol-4-yl)-2-oxopropyl phosphate; L-Histidinal; 1-(5-Phospho-D-ribosyl)-ATP; Phosphoribosyl-AMP; Imidazole-4-acetate; Imidazol-5-yl-pyruvate; N-Formimino-L-aspartate; 4-Imidazolone-5-propanoate; 1-(5-Phosphoribosyl)imidazole-4-acetate; D-erythro-1-(Imidazol-4-yl)glycerol 3-phosphate; 1-(5'-Phosphoribosyl)-5-amino-4-imidazolecarboxamide; 5-(5-Phospho-D-ribosylaminoformimino)-1-(5-phosphoribosyl)-imidazole-4-carboxamide; N-(5'-Phospho-D-1'-ribulosylformimino)-5-amino-1-(5''-phospho-D-ribosyl)-4-imidazolecarboxamide; N-Methylhistamine; Imidazole-4-acetaldehyde; (1-Ribosylimidazole)-4-acetate; 4-Imidazolone-5-acetate; 4-(beta-Acetylaminoethyl)imidazole; Hydantoin-5-propionate; Imidazole lactate; Ergothioneine; Thiourocanic acid; 4-Oxoglutaramate; Hercynine; Methylimidazole acetaldehyde; Methylimidazoleacetic acid; N-Carbamyl-L-glutamate; Isoglutamine; Formylisoglutamine; Dihydrourocanate; S-(Hercyn-2-yl)-L-cysteine S-oxide; gamma-L-Glutamyl-S-(hercyn-2-yl)-L-cysteine S-oxide

Modules complete in this genome:
  Histidine biosynthesis, PRPP => histidine (M00026)

Related pathways:
  Pentose phosphate pathway; Purine metabolism; Alanine, aspartate and glutamate metabolism
